AMP biosynthesis via salvage pathway in Aurantiacibacter marinus

Class: Purine metabolism. Proteins placed by automatic annotation (unreviewed entries).

Sub-pathway: AMP from ADP
Step 1 of 1: adenylate kinase (EC 2.7.4.3). Genes: adk (AAV99_07255, A0A0H0XMI2)
  AMP + ATP = 2 ADP [RHEA:12973]

Sub-pathway: AMP from adenine
Step 1 of 1: adenine phosphoribosyltransferase (EC 2.4.2.7). Genes: apt (AAV99_04685, A0A0H0XQH0)
  AMP + diphosphate = 5-phospho-alpha-D-ribose 1-diphosphate + adenine [RHEA:16609]
